Organism: Streptomyces roseirectus. Proteins placed by automatic annotation (unreviewed entries).

Sub-pathway: UDP-N-acetyl-alpha-D-glucosamine from N-acetyl-alpha-D-glucosamine 1-phosphate
Step 1 of 1: UDP-N-acetylglucosamine diphosphorylase (EC 2.7.7.23); glucosamine-1-phosphate N-acetyltransferase (EC 2.3.1.157). Genes: glmU (IAG44_24315, A0A7H0IHG4)
  N-acetyl-alpha-D-glucosamine 1-phosphate + UTP + H(+) = UDP-N-acetyl-alpha-D-glucosamine + diphosphate [RHEA:13509]
  alpha-D-glucosamine 1-phosphate + acetyl-CoA = N-acetyl-alpha-D-glucosamine 1-phosphate + CoA + H(+) [RHEA:13725]

Pathway: UDP-N-acetyl-alpha-D-glucosamine biosynthesis (nucleotide-sugar biosynthesis) in Streptomyces roseirectus.
